A KEGG organism pathway
Organism: Mycobacterium hainanense (Prokaryotes > Bacteria > Actinomycetota > Mycobacterium)
Derived from the reference map by orthology, which does not show that the pathway is active here.
Only part of this genome's gene assignments is listed here.

[Reactions]
Acetyl-CoA <=> Acetyl phosphate. Acetyl-CoA + Orthophosphate <=> CoA + Acetyl phosphate (R00230, EC 2.3.1.8). Catalysed by phosphate acetyltransferase: pta (ACEL92_24420).
L-Alanine <=> Pyruvate. L-Alanine + NAD+ + H2O <=> Pyruvate + Ammonia + NADH + H+ (R00396, EC 1.4.1.1). Catalysed by alanine dehydrogenase: ald (ACEL92_17965).

This pathway is Taurine and hypotaurine metabolism - Mycobacterium hainanense.
KEGG pathway mhaf00430
Class: Metabolism > Metabolism of other amino acids

[Modules complete in this genome]
Phosphate acetyltransferase-acetate kinase pathway, acetyl-CoA => acetate (M00579)
